# RNA processing > RNA splicing > U1/U2/U4/U5-associated Sm accessory ribonucleoprotein complex > Sm-F component

Organism: Ostreococcus lucimarinus
Source: MapMan bin assignment (Mercator4 X4, Ensembl Plants 39)

Genes assigned to this bin (1):
- OSTLU_34727 (predicted protein)

Identifier: 16.4.2.6
Parent bin: RNA processing > RNA splicing > U1/U2/U4/U5-associated Sm accessory ribonucleoprotein complex
